Starch and sucrose metabolism in Bacteroides fragilis str 3397 T10
Subsystem of AGORA2 Bacteroides fragilis str 3397 T10, a genome-scale metabolic model of Bacteroides fragilis str 3397 T10, version 2.01. It holds 23 reactions and 41 genes.

reaction | equation | compartment | EC | gene rule | PMID
Alpha-Amylase, Extracellular (Strch1 -> Strch2), periplasmatic | 8 H2O + starch, structure 1 (1,6-{7[1,4-Glc], 4[1,4-Glc]}) → 8 D-glucose + starch, structure 2 (1,6-{2[1,4-Glc], [1,4-Glc]}) | periplasm | - | - | -
Oligo-1, 6-Glucosidase (Strch2 ->Strch3), Extracellular, periplasmatic | H2O + starch, structure 2 (1,6-{2[1,4-Glc], [1,4-Glc]}) → D-glucose + Maltose | periplasm | - | - | -
Alpha-Amylase, Extracellular (Glygn2 -> Glygn4), periplasmatic | glycogen, structure 2 (glycogenin-1,6-{7[1,4-Glc], 4[1,4-Glc]}) + 8 H2O → 8 D-glucose + glycogen, structure 4 (glycogenin-1,6-{2[1,4-Glc], [1,4-Glc]}) | periplasm | - | - | -
Oligo-1, 6-Glucosidase (Glygn4 -> Glygn5), Extracellular, periplasmatic | glycogen, structure 4 (glycogenin-1,6-{2[1,4-Glc], [1,4-Glc]}) + H2O → D-glucose + glycogen, structure 5 (glycogenin-2[1,4-Glc]) | periplasm | - | - | -
Glucoamylase, Extracellular (Glygn5 -> Malt), periplasmatic | glycogen, structure 5 (glycogenin-2[1,4-Glc]) + H2O → Tyr-194 of apo-glycogenin protein (primer for glycogen synthesis) + Maltose | periplasm | - | - | -
Amylopectin hydrolysis, periplasmatic | Amylopectin, 900 repeat units + 299 H2O → 300 maltotriose | periplasm | - | - | -
amylose hydrolysis by alpha-1,4-amylase, periplasmatic | amylose (n=300 repeat units, alpha-1,4-glc) + 199 H2O → 100 D-glucose + 100 Maltose | periplasm | - | - | -
1,4-beta-D-Glucan glucohydrolase | cellobiose + H2O → 2 D-glucose | cytosol | 3.2.1.21 | Bacteroides_fragilis_str_3397_T10.RAST.CDS.3610 or Bacteroides_fragilis_str_3397_T10.RAST.CDS.3745 or Bacteroides_fragilis_str_3397_T10.RAST.CDS.3778 or Bacteroides_fragilis_str_3397_T10.RAST.CDS.2360 or Bacteroides_fragilis_str_3397_T10.RAST.CDS.756 or Bacteroides_fragilis_str_3397_T10.RAST.CDS.1184 or Bacteroides_fragilis_str_3397_T10.RAST.CDS.4628 or Bacteroides_fragilis_str_3397_T10.RAST.CDS.690 or Bacteroides_fragilis_str_3397_T10.RAST.CDS.2359 or Bacteroides_fragilis_str_3397_T10.RAST.CDS.6547 or Bacteroides_fragilis_str_3397_T10.RAST.CDS.1695 or Bacteroides_fragilis_str_3397_T10.RAST.CDS.2615 or Bacteroides_fragilis_str_3397_T10.RAST.CDS.4738 or Bacteroides_fragilis_str_3397_T10.RAST.CDS.4135 or Bacteroides_fragilis_str_3397_T10.RAST.CDS.698 or Bacteroides_fragilis_str_3397_T10.RAST.CDS.3741 or Bacteroides_fragilis_str_3397_T10.RAST.CDS.1316 or Bacteroides_fragilis_str_3397_T10.RAST.CDS.2734 or Bacteroides_fragilis_str_3397_T10.RAST.CDS.3232 or Bacteroides_fragilis_str_3397_T10.RAST.CDS.6552 | -
beta-glucosidase (methyl-alpha-D-glucoside) | H2O + alpha-Methyl-D-glucoside ⇌ D-glucose + methanol | cytosol | 3.2.1.21 | Bacteroides_fragilis_str_3397_T10.RAST.CDS.698 or Bacteroides_fragilis_str_3397_T10.RAST.CDS.4135 or Bacteroides_fragilis_str_3397_T10.RAST.CDS.1316 or Bacteroides_fragilis_str_3397_T10.RAST.CDS.3741 or Bacteroides_fragilis_str_3397_T10.RAST.CDS.3232 or Bacteroides_fragilis_str_3397_T10.RAST.CDS.6552 or Bacteroides_fragilis_str_3397_T10.RAST.CDS.2734 or Bacteroides_fragilis_str_3397_T10.RAST.CDS.2360 or Bacteroides_fragilis_str_3397_T10.RAST.CDS.756 or Bacteroides_fragilis_str_3397_T10.RAST.CDS.3778 or Bacteroides_fragilis_str_3397_T10.RAST.CDS.3610 or Bacteroides_fragilis_str_3397_T10.RAST.CDS.3745 or Bacteroides_fragilis_str_3397_T10.RAST.CDS.2615 or Bacteroides_fragilis_str_3397_T10.RAST.CDS.1695 or Bacteroides_fragilis_str_3397_T10.RAST.CDS.6547 or Bacteroides_fragilis_str_3397_T10.RAST.CDS.4738 or Bacteroides_fragilis_str_3397_T10.RAST.CDS.4628 or Bacteroides_fragilis_str_3397_T10.RAST.CDS.1184 or Bacteroides_fragilis_str_3397_T10.RAST.CDS.2359 or Bacteroides_fragilis_str_3397_T10.RAST.CDS.690 | -
beta-glucosidase | H2O + beta-Methylglucoside ⇌ D-glucose + methanol | cytosol | 3.2.1.21 | Bacteroides_fragilis_str_3397_T10.RAST.CDS.3778 or Bacteroides_fragilis_str_3397_T10.RAST.CDS.3745 or Bacteroides_fragilis_str_3397_T10.RAST.CDS.3610 or Bacteroides_fragilis_str_3397_T10.RAST.CDS.756 or Bacteroides_fragilis_str_3397_T10.RAST.CDS.2360 or Bacteroides_fragilis_str_3397_T10.RAST.CDS.2359 or Bacteroides_fragilis_str_3397_T10.RAST.CDS.690 or Bacteroides_fragilis_str_3397_T10.RAST.CDS.4628 or Bacteroides_fragilis_str_3397_T10.RAST.CDS.1184 or Bacteroides_fragilis_str_3397_T10.RAST.CDS.4738 or Bacteroides_fragilis_str_3397_T10.RAST.CDS.2615 or Bacteroides_fragilis_str_3397_T10.RAST.CDS.1695 or Bacteroides_fragilis_str_3397_T10.RAST.CDS.6547 or Bacteroides_fragilis_str_3397_T10.RAST.CDS.1316 or Bacteroides_fragilis_str_3397_T10.RAST.CDS.3741 or Bacteroides_fragilis_str_3397_T10.RAST.CDS.698 or Bacteroides_fragilis_str_3397_T10.RAST.CDS.4135 or Bacteroides_fragilis_str_3397_T10.RAST.CDS.2734 or Bacteroides_fragilis_str_3397_T10.RAST.CDS.6552 or Bacteroides_fragilis_str_3397_T10.RAST.CDS.3232 | -
Maltose phosphorylase | Maltose + phosphate ⇌ beta D-Glucose 1-phosphate + D-glucose | cytosol | 2.4.1.8 | Bacteroides_fragilis_str_3397_T10.RAST.CDS.173 and Bacteroides_fragilis_str_3397_T10.RAST.CDS.173 | -
alpha,alpha-Trehalose:orthophosphate beta-D-glucosyltransferase | phosphate + Trehalose ⇌ beta D-Glucose 1-phosphate + D-glucose | cytosol | 2.4.1.64 | Bacteroides_fragilis_str_3397_T10.RAST.CDS.173 and Bacteroides_fragilis_str_3397_T10.RAST.CDS.173 | -
Maltodextrin glucosidase (dextrin) | Dextrin + 5 H2O → 6 D-glucose | cytosol | 3.2.1.20 | - | -
glycogen phosphorylase | Glycogen + phosphate → D-Glucose 1-phosphate | cytosol | - | Bacteroides_fragilis_str_3397_T10.RAST.CDS.6394 | -
Glucose-1-phosphate cytidylyltransferase (EC 2.7.7.33) | CTP + D-Glucose 1-phosphate + H+ ⇌ CDPglucose + Diphosphate | cytosol | 2.7.7.33 | Bacteroides_fragilis_str_3397_T10.RAST.CDS.7155 | -
Maltodextrin Glucosidase (Maltotriose) | H2O + maltotriose → D-glucose + Maltose | cytosol | 3.2.1.20 | - | -
Amylomaltase (maltotriose) | Maltose + maltotriose → D-glucose + Maltotetraose | cytosol | 2.4.1.25 | Bacteroides_fragilis_str_3397_T10.RAST.CDS.7324 or Bacteroides_fragilis_str_3397_T10.RAST.CDS.3684 or Bacteroides_fragilis_str_3397_T10.RAST.CDS.1405 | -
Amylomaltase (maltotetraose) | Maltose + Maltotetraose → D-glucose + maltopentaose | cytosol | 2.4.1.25 | Bacteroides_fragilis_str_3397_T10.RAST.CDS.3684 or Bacteroides_fragilis_str_3397_T10.RAST.CDS.7324 or Bacteroides_fragilis_str_3397_T10.RAST.CDS.1405 | -
Amylomaltase (maltopentaose) | Maltose + maltopentaose → D-glucose + Maltohexaose | cytosol | 2.4.1.25 | Bacteroides_fragilis_str_3397_T10.RAST.CDS.7324 or Bacteroides_fragilis_str_3397_T10.RAST.CDS.3684 or Bacteroides_fragilis_str_3397_T10.RAST.CDS.1405 | -
Amylomaltase (maltohexaose) | Maltose + Maltohexaose → D-glucose + maltoheptaose | cytosol | 2.4.1.25 | Bacteroides_fragilis_str_3397_T10.RAST.CDS.1405 or Bacteroides_fragilis_str_3397_T10.RAST.CDS.7324 or Bacteroides_fragilis_str_3397_T10.RAST.CDS.3684 | -
Alpha-Glucosidase | H2O + Maltose → 2 D-glucose | cytosol | 3.2.1.20 | (Bacteroides_fragilis_str_3397_T10.RAST.CDS.7478 or Bacteroides_fragilis_str_3397_T10.RAST.CDS.3286 or Bacteroides_fragilis_str_3397_T10.RAST.CDS.6968 or Bacteroides_fragilis_str_3397_T10.RAST.CDS.5140 or Bacteroides_fragilis_str_3397_T10.RAST.CDS.3031 or Bacteroides_fragilis_str_3397_T10.RAST.CDS.4377) or (Bacteroides_fragilis_str_3397_T10.RAST.CDS.5045 or Bacteroides_fragilis_str_3397_T10.RAST.CDS.4937 or Bacteroides_fragilis_str_3397_T10.RAST.CDS.5162) | -
maltose O-acetyltransferase | Acetyl-CoA + Maltose ⇌ Acetyl-maltose + CoA | cytosol | 2.3.1.79 | Bacteroides_fragilis_str_3397_T10.RAST.CDS.7512 or Bacteroides_fragilis_str_3397_T10.RAST.CDS.3173 or Bacteroides_fragilis_str_3397_T10.RAST.CDS.5639 or Bacteroides_fragilis_str_3397_T10.RAST.CDS.547 or Bacteroides_fragilis_str_3397_T10.RAST.CDS.2138 | -
Alpha, Alpha-Trehalase | H2O + Trehalose → 2 D-glucose | cytosol | 3.2.1.28 | Bacteroides_fragilis_str_3397_T10.RAST.CDS.5510 | -

Genes: Bacteroides_fragilis_str_3397_T10.RAST.CDS.7324, Bacteroides_fragilis_str_3397_T10.RAST.CDS.3684, Bacteroides_fragilis_str_3397_T10.RAST.CDS.1405, Bacteroides_fragilis_str_3397_T10.RAST.CDS.3610, Bacteroides_fragilis_str_3397_T10.RAST.CDS.3745, Bacteroides_fragilis_str_3397_T10.RAST.CDS.3778, Bacteroides_fragilis_str_3397_T10.RAST.CDS.2360, Bacteroides_fragilis_str_3397_T10.RAST.CDS.756, Bacteroides_fragilis_str_3397_T10.RAST.CDS.1184, Bacteroides_fragilis_str_3397_T10.RAST.CDS.4628, Bacteroides_fragilis_str_3397_T10.RAST.CDS.690, Bacteroides_fragilis_str_3397_T10.RAST.CDS.2359, Bacteroides_fragilis_str_3397_T10.RAST.CDS.6547, Bacteroides_fragilis_str_3397_T10.RAST.CDS.1695, Bacteroides_fragilis_str_3397_T10.RAST.CDS.2615, Bacteroides_fragilis_str_3397_T10.RAST.CDS.4738, Bacteroides_fragilis_str_3397_T10.RAST.CDS.4135, Bacteroides_fragilis_str_3397_T10.RAST.CDS.698, Bacteroides_fragilis_str_3397_T10.RAST.CDS.3741, Bacteroides_fragilis_str_3397_T10.RAST.CDS.1316, Bacteroides_fragilis_str_3397_T10.RAST.CDS.2734, Bacteroides_fragilis_str_3397_T10.RAST.CDS.3232, Bacteroides_fragilis_str_3397_T10.RAST.CDS.6552, Bacteroides_fragilis_str_3397_T10.RAST.CDS.7155, Bacteroides_fragilis_str_3397_T10.RAST.CDS.6394, Bacteroides_fragilis_str_3397_T10.RAST.CDS.7478, Bacteroides_fragilis_str_3397_T10.RAST.CDS.3286, Bacteroides_fragilis_str_3397_T10.RAST.CDS.6968, Bacteroides_fragilis_str_3397_T10.RAST.CDS.5140, Bacteroides_fragilis_str_3397_T10.RAST.CDS.3031, Bacteroides_fragilis_str_3397_T10.RAST.CDS.4377, Bacteroides_fragilis_str_3397_T10.RAST.CDS.5045, Bacteroides_fragilis_str_3397_T10.RAST.CDS.4937, Bacteroides_fragilis_str_3397_T10.RAST.CDS.5162, Bacteroides_fragilis_str_3397_T10.RAST.CDS.7512, Bacteroides_fragilis_str_3397_T10.RAST.CDS.3173, Bacteroides_fragilis_str_3397_T10.RAST.CDS.5639, Bacteroides_fragilis_str_3397_T10.RAST.CDS.547, Bacteroides_fragilis_str_3397_T10.RAST.CDS.2138, Bacteroides_fragilis_str_3397_T10.RAST.CDS.173, Bacteroides_fragilis_str_3397_T10.RAST.CDS.5510